MapMan bin: Protein translocation > mitochondrion > inner mitochondrion membrane TIM translocation system > component Pam16
Species: Eragrostis curvula
Database: MapMan bin assignment (PLAZA 5.0)
Identifier: 23.2.3.1
Parent bin: Protein translocation > mitochondrion > inner mitochondrion membrane TIM translocation system

Genes assigned to this bin (2):
- EJB05_18867
- EJB05_21983
